DNA replication in Pectobacterium carotovorum subsp. carotovorum PC1

Class: Genetic information processing. Proteins placed by automatic annotation (unreviewed entries).

Member: ribonucleoside-diphosphate reductase (EC 1.17.4.1). Genes: PC1_1103 (C6DBN4), PC1_3133 (C6DC62), PC1_3134 (C6DC63)
  a 2'-deoxyribonucleoside 5'-diphosphate + [thioredoxin]-disulfide + H2O = a ribonucleoside 5'-diphosphate + [thioredoxin]-dithiol [RHEA:23252]
Other members. Genes: PC1_1102 (C6DBN3)
